A KEGG organism pathway
Organism: Enterobacter kobei ENHKU01 (Prokaryotes > Bacteria > Enterobacteria > Enterobacter)
Derived from the reference map by orthology, which does not show that the pathway is active here.
Only part of this genome's gene assignments is listed here.

[Interactions and regulation (reference wiring, genes placed by orthology)]
* ECENHK_07735 [ompF] activates beta-Lactam antibiotics.
* beta-Lactam antibiotics inhibits mrcA, ECENHK_06335 [mrdA], ECENHK_03820 [ftsI]/ECENHK_13490 [ftsI] and the complex of ECENHK_05315 [acrB]/ECENHK_05725 [acrB]/ECENHK_12290 [adeB] + ECENHK_05320 [acrA] + tolC/ECENHK_10635 [oprM].
* beta-Lactam antibiotics indirectly activates ampG and oppB group (oppB, oppD, ECENHK_07925 [oppA], ECENHK_12115 [oppA], ECENHK_12800 [oppA], ECENHK_12790 [oppC], ECENHK_12780 [oppF]).
* oppB group indirectly activates ECENHK_08645 [nagZ].
* ampG indirectly activates ECENHK_08645 [nagZ].
* ECENHK_15260 [ompC] activates beta-Lactam antibiotics.
* ECENHK_12270 [adeS] indirectly activates ECENHK_12290 [adeB].
* ampC inhibits beta-Lactam antibiotics.
* ECENHK_12275 [adeR] indirectly activates ECENHK_12290 [adeB].

[Genes]
* ECENHK_08645: beta-hexosaminidase [K01207; EC 3.2.1.52]
* ECENHK_05320: acriflavine resistance protein A [K03585]
* ECENHK_03820: peptidoglycan synthase FtsI [K03587; EC 3.4.16.4]
* ECENHK_13490: peptidoglycan synthase ftsI [K03587; EC 3.4.16.4]
* mrcA (ECENHK_20670): penicillin-binding protein 1a [K05366; EC 2.4.99.28, 3.4.16.4]
* ECENHK_06335: penicillin-binding protein 2 [K05515; EC 3.4.16.4]
* ampG (ECENHK_05120): muropeptide transporter [K08218]
* ECENHK_15260: outer membrane porin protein C [K09475]
* ECENHK_07735: porin Gram-negative type [K09476]
* ECENHK_12780: oligopeptide ABC transporter ATP-binding protein OppF [K10823]
* tolC (ECENHK_18950): outer membrane channel protein [K12340]
* ECENHK_07925: periplasmic oligopeptide-binding protein [K15580]
* ECENHK_12115: murein tripeptide ABC transporter periplasmic substrate-binding protein [K15580]
* ECENHK_12800: oligopeptide ABC transporter substrate-binding protein OppA [K15580]
* oppB (ECENHK_12795): oligopeptide transporter permease [K15581]
* ECENHK_12790: oligopeptide ABC transporter permease OppC [K15582]
* oppD (ECENHK_12785): oligopeptide transporter ATP-binding component [K15583]
* ECENHK_05315: multidrug efflux system protein AcrB [K18138]
* ECENHK_05725: hydrophobe/amphiphile efflux-1 (HAE1) family protein [K18138]
* ECENHK_10635: outer membrane protein oprM [K18139]
* ECENHK_12270: integral membrane sensor signal transduction histidine kinase [K18143; EC 2.7.13.3]
* ECENHK_12275: two-component system, OmpR family, response regulator AdeR [K18144]
* ECENHK_12290: acridine efflux pump [K18146]
* ampC (ECENHK_01980): beta-lactamase/D-alanine carboxypeptidase [K19215; EC 3.5.2.6]

This pathway is beta-Lactam resistance - Enterobacter kobei ENHKU01.
KEGG pathway eno01501
Class: Human Diseases > Drug resistance: antimicrobial
